Regulon: C.cajan_13182 targets
Species: Cajanus cajan
Database: PlantRegMap
Method: promoter scan with the factor's binding motif, no further support

Genes with the motif in their promoter (538):
C.cajan_00016, C.cajan_00041, C.cajan_00316, C.cajan_00335, C.cajan_00411, C.cajan_00509, C.cajan_00588, C.cajan_00616, C.cajan_00635, C.cajan_00637, C.cajan_00640, C.cajan_00814, C.cajan_00889, C.cajan_00927, C.cajan_01052, C.cajan_01358, C.cajan_01565, C.cajan_01811, C.cajan_01879, C.cajan_01913, C.cajan_02006, C.cajan_02118, C.cajan_02285, C.cajan_02288, C.cajan_02289,
C.cajan_02410, C.cajan_02416, C.cajan_02499, C.cajan_02500, C.cajan_02546, C.cajan_02656, C.cajan_03139, C.cajan_03352, C.cajan_03483, C.cajan_03561, C.cajan_03594, C.cajan_03732, C.cajan_03818, C.cajan_03957, C.cajan_04193, C.cajan_04535, C.cajan_04699, C.cajan_04700, C.cajan_04830, C.cajan_04907, C.cajan_05349, C.cajan_05447, C.cajan_05454, C.cajan_05514, C.cajan_05598,
C.cajan_05639, C.cajan_05770, C.cajan_06093, C.cajan_06336, C.cajan_06360, C.cajan_06419, C.cajan_06424, C.cajan_06513, C.cajan_06843, C.cajan_07187, C.cajan_07259, C.cajan_07342, C.cajan_07393, C.cajan_07586, C.cajan_07607, C.cajan_07727, C.cajan_08093, C.cajan_08217, C.cajan_08221, C.cajan_08285, C.cajan_08293, C.cajan_08316, C.cajan_08352, C.cajan_08396, C.cajan_08576,
C.cajan_08579, C.cajan_08601, C.cajan_08614, C.cajan_08781, C.cajan_08804, C.cajan_08848, C.cajan_08892, C.cajan_08977, C.cajan_09132, C.cajan_09323, C.cajan_09440, C.cajan_09458, C.cajan_09513, C.cajan_09528, C.cajan_09571, C.cajan_09626, C.cajan_09629, C.cajan_09716, C.cajan_09811, C.cajan_09830, C.cajan_10006, C.cajan_10077, C.cajan_10131, C.cajan_10214, C.cajan_10304,
C.cajan_10336, C.cajan_10371, C.cajan_10382, C.cajan_10450, C.cajan_10466, C.cajan_10731, C.cajan_10734, C.cajan_10753, C.cajan_10999, C.cajan_11256, C.cajan_11265, C.cajan_11302, C.cajan_11307, C.cajan_11361, C.cajan_11525, C.cajan_11622, C.cajan_11627, C.cajan_11830, C.cajan_11989, C.cajan_12072, C.cajan_12136, C.cajan_12283, C.cajan_12359, C.cajan_12485, C.cajan_12549,
C.cajan_12561, C.cajan_12988, C.cajan_13082, C.cajan_13114, C.cajan_13118, C.cajan_13233, C.cajan_13471, C.cajan_13546, C.cajan_13594, C.cajan_13710, C.cajan_13768, C.cajan_13805, C.cajan_13884, C.cajan_14037, C.cajan_14064, C.cajan_14232, C.cajan_14336, C.cajan_14468, C.cajan_14608, C.cajan_14642, C.cajan_14681, C.cajan_14745, C.cajan_14936, C.cajan_14949, C.cajan_15072,
C.cajan_15089, C.cajan_15286, C.cajan_15426, C.cajan_15686, C.cajan_15755, C.cajan_15831, C.cajan_15999, C.cajan_16033, C.cajan_16143, C.cajan_16396, C.cajan_16397, C.cajan_16515, C.cajan_16595, C.cajan_16763, C.cajan_16838, C.cajan_16866, C.cajan_16905, C.cajan_16914, C.cajan_17172, C.cajan_17216, C.cajan_17407, C.cajan_17428, C.cajan_17474, C.cajan_17497, C.cajan_17513,
C.cajan_17626, C.cajan_17708, C.cajan_17770, C.cajan_17861, C.cajan_17891, C.cajan_17939, C.cajan_18016, C.cajan_18071, C.cajan_18128, C.cajan_18195, C.cajan_18225, C.cajan_18536, C.cajan_18697, C.cajan_18748, C.cajan_18819, C.cajan_18820, C.cajan_18932, C.cajan_18978, C.cajan_19019, C.cajan_19020, C.cajan_19207, C.cajan_19764, C.cajan_19939, C.cajan_19952, C.cajan_19968,
C.cajan_20043, C.cajan_20261, C.cajan_20265, C.cajan_20280, C.cajan_20312, C.cajan_20315, C.cajan_20390, C.cajan_20751, C.cajan_20780, C.cajan_20929, C.cajan_21224, C.cajan_21406, C.cajan_21421, C.cajan_21558, C.cajan_21579, C.cajan_21707, C.cajan_21883, C.cajan_22056, C.cajan_22071, C.cajan_22104, C.cajan_22269, C.cajan_22429, C.cajan_22548, C.cajan_22585, C.cajan_22613,
C.cajan_22681, C.cajan_22713, C.cajan_22741, C.cajan_22876, C.cajan_22960, C.cajan_23256, C.cajan_23415, C.cajan_23451, C.cajan_23476, C.cajan_23507, C.cajan_23528, C.cajan_23851, C.cajan_24173, C.cajan_24174, C.cajan_24264, C.cajan_24304, C.cajan_24359, C.cajan_24417, C.cajan_24423, C.cajan_24461, C.cajan_24579, C.cajan_24613, C.cajan_24944, C.cajan_25009, C.cajan_25010,
C.cajan_25061, C.cajan_25071, C.cajan_25114, C.cajan_25172, C.cajan_25221, C.cajan_25229, C.cajan_25230, C.cajan_25302, C.cajan_25306, C.cajan_25347, C.cajan_25474, C.cajan_25599, C.cajan_25612, C.cajan_25827, C.cajan_26023, C.cajan_26078, C.cajan_26233, C.cajan_26557, C.cajan_26682, C.cajan_26948, C.cajan_27047, C.cajan_27112, C.cajan_27486, C.cajan_27689, C.cajan_27720,
C.cajan_27721, C.cajan_27804, C.cajan_27856, C.cajan_27858, C.cajan_27923, C.cajan_27995, C.cajan_28099, C.cajan_28138, C.cajan_28140, C.cajan_28147, C.cajan_28175, C.cajan_28184, C.cajan_28185, C.cajan_28199, C.cajan_28206, C.cajan_28298, C.cajan_28324, C.cajan_28390, C.cajan_28521, C.cajan_28567, C.cajan_28581, C.cajan_28834, C.cajan_29088, C.cajan_29108, C.cajan_29185,
C.cajan_29244, C.cajan_29272, C.cajan_29406, C.cajan_29480, C.cajan_29488, C.cajan_29618, C.cajan_29640, C.cajan_29645, C.cajan_29747, C.cajan_29776, C.cajan_29915, C.cajan_29930, C.cajan_30212, C.cajan_30256, C.cajan_30306, C.cajan_30373, C.cajan_30475, C.cajan_30476, C.cajan_30570, C.cajan_30849, C.cajan_30891, C.cajan_30899, C.cajan_30903, C.cajan_30967, C.cajan_31039,
C.cajan_31103, C.cajan_31111, C.cajan_31115, C.cajan_31148, C.cajan_31218, C.cajan_31221, C.cajan_31518, C.cajan_31853, C.cajan_31861, C.cajan_32066, C.cajan_32067, C.cajan_32194, C.cajan_32207, C.cajan_32254, C.cajan_32283, C.cajan_32389, C.cajan_32518, C.cajan_32525, C.cajan_32634, C.cajan_32744, C.cajan_32748, C.cajan_32835, C.cajan_32922, C.cajan_32968, C.cajan_33004,
C.cajan_33005, C.cajan_33108, C.cajan_33109, C.cajan_33144, C.cajan_33208, C.cajan_33479, C.cajan_33580, C.cajan_33685, C.cajan_33751, C.cajan_33808, C.cajan_34328, C.cajan_34378, C.cajan_34489, C.cajan_34675, C.cajan_34720, C.cajan_34730, C.cajan_34767, C.cajan_34947, C.cajan_34952, C.cajan_35051, C.cajan_35192, C.cajan_35213, C.cajan_35307, C.cajan_35333, C.cajan_35360,
C.cajan_35382, C.cajan_35657, C.cajan_35665, C.cajan_35827, C.cajan_35831, C.cajan_35869, C.cajan_35890, C.cajan_35896, C.cajan_35953, C.cajan_36220, C.cajan_36270, C.cajan_36634, C.cajan_36689, C.cajan_36808, C.cajan_36916, C.cajan_37029, C.cajan_37082, C.cajan_37083, C.cajan_37102, C.cajan_37199, C.cajan_37237, C.cajan_37489, C.cajan_37521, C.cajan_37569, C.cajan_37612,
C.cajan_37658, C.cajan_37701, C.cajan_37747, C.cajan_37761, C.cajan_37786, C.cajan_37846, C.cajan_38280, C.cajan_38306, C.cajan_38308, C.cajan_38523, C.cajan_38528, C.cajan_38636, C.cajan_38644, C.cajan_38691, C.cajan_38757, C.cajan_38810, C.cajan_39221, C.cajan_39222, C.cajan_39257, C.cajan_39416, C.cajan_39429, C.cajan_39602, C.cajan_39665, C.cajan_39753, C.cajan_39792,
C.cajan_39797, C.cajan_39979, C.cajan_40024, C.cajan_40101, C.cajan_40255, C.cajan_40258, C.cajan_40264, C.cajan_40432, C.cajan_40525, C.cajan_40651, C.cajan_40656, C.cajan_40681, C.cajan_40789, C.cajan_40793, C.cajan_40819, C.cajan_40868, C.cajan_40871, C.cajan_40963, C.cajan_40995, C.cajan_41058, C.cajan_41282, C.cajan_41286, C.cajan_41307, C.cajan_41385, C.cajan_41573,
C.cajan_41597, C.cajan_41943, C.cajan_41976, C.cajan_42051, C.cajan_42064, C.cajan_42069, C.cajan_42170, C.cajan_42178, C.cajan_42261, C.cajan_42289, C.cajan_42292, C.cajan_42459, C.cajan_42488, C.cajan_42563, C.cajan_42657, C.cajan_42775, C.cajan_42870, C.cajan_42937, C.cajan_43081, C.cajan_43082, C.cajan_43083, C.cajan_43201, C.cajan_43205, C.cajan_43392, C.cajan_43404,
C.cajan_43542, C.cajan_43544, C.cajan_43555, C.cajan_43561, C.cajan_43564, C.cajan_43621, C.cajan_43965, C.cajan_43975, C.cajan_44011, C.cajan_44014, C.cajan_44015, C.cajan_44050, C.cajan_44151, C.cajan_44152, C.cajan_44176, C.cajan_44185, C.cajan_44257, C.cajan_44273, C.cajan_44301, C.cajan_44498, C.cajan_44499, C.cajan_44555, C.cajan_44709, C.cajan_44944, C.cajan_44958,
C.cajan_45023, C.cajan_45152, C.cajan_45341, C.cajan_45360, C.cajan_45393, C.cajan_45455, C.cajan_45462, C.cajan_45474, C.cajan_45514, C.cajan_45518, C.cajan_45528, C.cajan_45682, C.cajan_45818, C.cajan_45832, C.cajan_46141, C.cajan_46166, C.cajan_46233, C.cajan_46239, C.cajan_46354, C.cajan_46565, C.cajan_46634, C.cajan_46748, C.cajan_46819, C.cajan_46821, C.cajan_47418,
C.cajan_47509, C.cajan_47685, C.cajan_47690, C.cajan_47700, C.cajan_47767, C.cajan_47838, C.cajan_48095, C.cajan_48170, C.cajan_48177, C.cajan_48302, C.cajan_48400, C.cajan_48525, C.cajan_48540
